Organism: Solanum melongena
Source: EggplantCyc enzyme list, placed on PMN pathways by enzyme name (computationally predicted pathway/genome database)

Reaction steps:
1. β-D-fructofuranose 6-phosphate + D-glyceraldehyde 3-phosphate <=> D-erythrose 4-phosphate + D-xylulose 5-phosphate (EC 2.2.1.1)
   enzyme: transketolase, encoded by SME2.5_05621.1_G00013.1, SME2.5_08404.1_G00002.1, SME2.5_10833.1_G00002.1
2. β-D-fructofuranose 6-phosphate + D-erythrose 4-phosphate <=> D-sedoheptulose 7-phosphate + D-glyceraldehyde 3-phosphate (EC 2.2.1.2)
   enzyme: transaldolase, encoded by SME2.5_00276.1_G00012.1, SME2.5_00484.1_G00011.1, SME2.5_05621.1_G00013.1, SME2.5_06478.1_G00002.1, SME2.5_10833.1_G00002.1
3. D-sedoheptulose 7-phosphate + D-glyceraldehyde 3-phosphate <=> D-ribose 5-phosphate + D-xylulose 5-phosphate (EC 2.2.1.1)
   enzyme: transketolase, encoded by SME2.5_05621.1_G00013.1, SME2.5_08404.1_G00002.1, SME2.5_10833.1_G00002.1
4. D-ribose 5-phosphate <=> D-ribulose 5-phosphate (EC 5.3.1.6)
   enzyme: ribose-5-phosphate isomerase, encoded by SME2.5_02439.1_G00003.1, SME2.5_02642.1_G00001.1, SME2.5_02747.1_G00009.1, SME2.5_23611.1_G00001.1
5. D-xylulose 5-phosphate <=> D-ribulose 5-phosphate (EC 5.1.3.1)
   enzyme: ribulose-phosphate 3-epimerase, encoded by SME2.5_16642.1_G00002.1, SME2.5_00136.1_G00017.1, SME2.5_00538.1_G00003.1, SME2.5_08140.1_G00002.1
   follows step 3
6. D-ribulose 5-phosphate + ATP => H+ + D-ribulose-1,5-bisphosphate + ADP (EC 2.7.1.19)
   enzyme: phosphoribulokinase, encoded by SME2.5_05072.1_G00005.1
   follows step 4
7. D-ribulose-1,5-bisphosphate + CO2 + H2O => 2 3-phospho-D-glycerate + 2 H+ (EC 4.1.1.39)
   enzyme: ribulose bisphosphate carboxylase, encoded by SME2.5_01803.1_G00011.1, SME2.5_13692.1_G00001.1, SME2.5_02233.1_G00003.1, SME2.5_03231.1_G00008.1, SME2.5_03231.1_G00009.1, SME2.5_03231.1_G00010.1, SME2.5_03711.1_G00004.1, SME2.5_05182.1_G00002.1, SME2.5_06163.1_G00003.1, SME2.5_00860.1_G00001.1, SME2.5_07446.1_G00003.1, SME2.5_07854.1_G00002.1, SME2.5_08520.1_G00002.1, SME2.5_09858.1_G00002.1, SME2.5_10323.1_G00001.1, SME2.5_11092.1_G00001.1, SME2.5_01730.1_G00001.1
8. 3-phospho-D-glycerate <=> 2-phospho-D-glycerate (EC 5.4.2.12)
   enzyme: 2,3-bisphosphoglycerate-independent phosphoglycerate mutase, encoded by SME2.5_09610.1_G00001.1, SME2.5_01683.1_G00001.1
9. 2-phospho-D-glycerate <=> phosphoenolpyruvate + H2O (EC 4.2.1.11)
   enzyme: enolase, encoded by SME2.5_16111.1_G00001.1, SME2.5_16124.1_G00001.1, SME2.5_17658.1_G00001.1, SME2.5_02516.1_G00008.1, SME2.5_26607.1_G00002.1, SME2.5_00227.1_G00005.1, SME2.5_00292.1_G00002.1, SME2.5_00378.1_G00026.1, SME2.5_09644.1_G00002.1, SME2.5_00021.1_G00021.1
   follows step 7
10. H+ + phosphoenolpyruvate + ADP => pyruvate + ATP (EC 2.7.1.40)
   enzyme: pyruvate kinase, encoded by SME2.5_00162.1_G00004.1, SME2.5_03824.1_G00005.1, SME2.5_04641.1_G00001.1, SME2.5_00447.1_G00007.1, SME2.5_06344.1_G00002.1, SME2.5_01301.1_G00006.1, SME2.5_01334.1_G00004.1, SME2.5_01657.1_G00006.1, SME2.5_12068.1_G00003.1
   follows step 7

Genes (53): SME2.5_05621.1_G00013.1, SME2.5_08404.1_G00002.1, SME2.5_10833.1_G00002.1, SME2.5_00276.1_G00012.1, SME2.5_00484.1_G00011.1, SME2.5_06478.1_G00002.1, SME2.5_02439.1_G00003.1, SME2.5_02642.1_G00001.1, SME2.5_02747.1_G00009.1, SME2.5_23611.1_G00001.1, SME2.5_16642.1_G00002.1, SME2.5_00136.1_G00017.1, SME2.5_00538.1_G00003.1, SME2.5_08140.1_G00002.1, SME2.5_05072.1_G00005.1, SME2.5_01803.1_G00011.1, SME2.5_13692.1_G00001.1, SME2.5_02233.1_G00003.1, SME2.5_03231.1_G00008.1, SME2.5_03231.1_G00009.1, SME2.5_03231.1_G00010.1, SME2.5_03711.1_G00004.1, SME2.5_05182.1_G00002.1, SME2.5_06163.1_G00003.1, SME2.5_00860.1_G00001.1, SME2.5_07446.1_G00003.1, SME2.5_07854.1_G00002.1, SME2.5_08520.1_G00002.1, SME2.5_09858.1_G00002.1, SME2.5_10323.1_G00001.1, SME2.5_11092.1_G00001.1, SME2.5_01730.1_G00001.1, SME2.5_09610.1_G00001.1, SME2.5_01683.1_G00001.1, SME2.5_16111.1_G00001.1, SME2.5_16124.1_G00001.1, SME2.5_17658.1_G00001.1, SME2.5_02516.1_G00008.1, SME2.5_26607.1_G00002.1, SME2.5_00227.1_G00005.1, SME2.5_00292.1_G00002.1, SME2.5_00378.1_G00026.1, SME2.5_09644.1_G00002.1, SME2.5_00021.1_G00021.1, SME2.5_00162.1_G00004.1, SME2.5_03824.1_G00005.1, SME2.5_04641.1_G00001.1, SME2.5_00447.1_G00007.1, SME2.5_06344.1_G00002.1, SME2.5_01301.1_G00006.1, SME2.5_01334.1_G00004.1, SME2.5_01657.1_G00006.1, SME2.5_12068.1_G00003.1

This is the pathway Rubisco shunt

Identifier: PWY-5723
Pathway class: Generation of Precursor Metabolites and Energy
Linked pathways: pyruvate -> pyruvate decarboxylation to acetyl CoA
Evidence in the reference record: computational

Summary (from the reference record of this pathway):
Oil is a major carbon reserve in most plant seeds. Conversion of carbohydrates to oil is generally achieved by glycolysis I (from glucose 6-phosphate) and glycolysis IV (plant cytosol). Pyruvate, the end product of glycolysis, is further decarboxylated to acetyl-CoA, the precursor for fatty acid and oil biosynthesis. However, in the process, one-third of carbon is lost as CO2. An elegant experiment recently reported by Schwender et. al.[PMID 15592419], illustrated the existence of a Rubisco shunt. Comparing to glycolysis, the Rubisco shunt results in an increase of carbon conversion efficiency, yielding 20% more acetyl-CoA with 40% less carbon loss. They further showed that in oilseed rape, the Rubisco shunt is responsible for the production of 37% -75% of phosphoglycerate in the developing embryo. There are three stages in the Rubisco shunt. Stage I is composed of the non-oxidative pentose phosphate pathway (in reverse direction of what is shown in pentose phosphate pathway (non-oxidative branch)), where a series re-arrangement of carbon skeleton converts the six-carbon sugar fructose-6-phosphate to the five-carbon sugar ribulose-5-phosphate. Ribulose-5-phosphate is further converted to ribulose-1,5-bisphosphate. The net change is: 5 fructose-6-phosphate = 6 ribulose-1,5-bisphosphate Stage II is catalyzed by the carboxylase activity of Rubisco, which fixes one molecule CO2 with one molecule ribulose-1,5-bisphosphate yielding two molecules three-carbon phosphoglycerate. The net change is: 6 ribulose-1,5-bisphosphate + 6 CO2 = 12 phosphoglycerate In stage III, phosphoglycerate is converted to pyruvate via the later steps of glycolysis. Pyruvate is further metabolized to acetyl-CoA which fuels fatty acid biosynthesis (fatty acid biosynthesis initiation I and seed oil (diacylglycerol and triacylglycerol biosynthesis) accumulation. The net change is: 12 phosphoglycerate = 12 acetyl-CoA + 12 CO2 Overall, the net carbon stoichiometry via Rubisco shunt is: 5 fructose-6-phosphate = 12 acetyl-CoA + 6 CO2 Comparing to glycolysis: 5 fructose-6-phosphate = 10 acetyl-CoA + 10 CO2 Thus Rubisco shunt allows the conversion of carbohydrate into 20% more acetyl-CoA than glycolysis, and has 40% less carbon loss as CO2. Note that there is no active Calvin-Benson-Bassham cycle following the Rubisco step in developing seeds. This allows the continuation of Rubisco shunt to stage III. The whole pathway is located in the plastid.
